# Glutathione metabolism - Echinococcus granulosus (hydatid tapeworm)
KEGG pathway egl00480
Organism: Echinococcus granulosus (hydatid tapeworm) (Eukaryotes > Animals > other Protostomes > Flatworms)
The steps and any description are KEGG's general ones. This genome's genes are matched to them by orthology.
Only part of this genome's gene assignments is listed here.
Class: Metabolism > Metabolism of other amino acids

Reactions:
* L-Glutamate => gamma-L-Glutamyl-L-cysteine. ATP + L-Glutamate + L-Cysteine <=> ADP + Orthophosphate + gamma-L-Glutamyl-L-cysteine (R00894, EC 6.3.2.2). Catalysed by glutamate---cysteine ligase catalytic subunit: EGR_00133.
* Glutathione => Cys-Gly + L-Glutamate. Glutathione + H2O <=> Cys-Gly + L-Glutamate (R00494, EC 3.4.19.13). Catalysed by gamma-glutamyltranspeptidase / glutathione hydrolase / leukotriene-C4 hydrolase: EGR_00079.
* Cys-Gly => Glycine + L-Cysteine. Cys-Gly + H2O <=> L-Cysteine + Glycine (R00899, EC 3.4.11.1, 3.4.11.2). Catalysed by leucyl aminopeptidase: EGR_01576, EGR_02929, EGR_07984; aminopeptidase N: EGR_10419; cytosol aminopeptidase: EGR_07730.
* Glutathione + L-Amino acid => (5-L-Glutamyl)-L-amino acid + Cys-Gly. Glutathione + L-Amino acid <=> Cys-Gly + (5-L-Glutamyl)-L-amino acid (R01262, EC 2.3.2.2). Catalysed by gamma-glutamyltranspeptidase / glutathione hydrolase / leukotriene-C4 hydrolase: EGR_00079.
* Glutathione => Glutathione disulfide. Lipid hydroperoxide + 2 Glutathione <=> Lipid + Glutathione disulfide + 2 H2O (R03167, EC 1.11.1.12). Catalysed by phospholipid-hydroperoxide glutathione peroxidase: EGR_06748.
* RX + Glutathione => R-S-Glutathione. RX + Glutathione <=> Halide + R-S-Glutathione (R03522, EC 2.5.1.18). Catalysed by glutathione S-transferase: EGR_07273, EGR_07274, EGR_07276, EGR_09218; prostaglandin-H2 D-isomerase / glutathione transferase: EGR_04787.
* R-S-Glutathione => R-S-Cysteinylglycine + L-Glutamate. R-S-Glutathione + H2O <=> R-S-Cysteinylglycine + L-Glutamate (R03916, EC 2.3.2.2). Catalysed by gamma-glutamyltranspeptidase / glutathione hydrolase / leukotriene-C4 hydrolase: EGR_00079.
* R-S-Cysteinylglycine => S-Substituted L-cysteine + Glycine. R-S-Cysteinylglycine + H2O <=> S-Substituted L-cysteine + Glycine (R04951, EC 3.4.11.1, 3.4.11.2). Catalysed by leucyl aminopeptidase: EGR_01576, EGR_02929, EGR_07984; aminopeptidase N: EGR_10419; cytosol aminopeptidase: EGR_07730.
* Tryparedoxin => Tryparedoxin disulfide. 2'-Deoxyribonucleoside diphosphate + Tryparedoxin disulfide + H2O <=> Ribonucleoside diphosphate + Tryparedoxin (R08363, EC 1.17.4.1). Catalysed by ribonucleoside-diphosphate reductase subunit M1: EGR_01293; ribonucleoside-diphosphate reductase subunit M2: EGR_02227.
* Trypanothione => Trypanothione disulfide. 2'-Deoxyribonucleoside diphosphate + Trypanothione disulfide + H2O <=> Ribonucleoside diphosphate + Trypanothione (R08364, EC 1.17.4.1). Catalysed by ribonucleoside-diphosphate reductase subunit M1: EGR_01293; ribonucleoside-diphosphate reductase subunit M2: EGR_02227.
* NADP+ => NADPH. Isocitrate + NADP+ <=> 2-Oxoglutarate + CO2 + NADPH + H+ (R00267, EC 1.1.1.42). Catalysed by isocitrate dehydrogenase: EGR_05070.
* NADP+ => NADPH. 6-Phospho-D-gluconate + NADP+ <=> D-Ribulose 5-phosphate + CO2 + NADPH + H+ (R01528, EC 1.1.1.44). Catalysed by 6-phosphogluconate dehydrogenase: EGR_01502.
* NADP+ => NADPH. beta-D-Glucose 6-phosphate + NADP+ <=> D-Glucono-1,5-lactone 6-phosphate + NADPH + H+ (R02736, EC 1.1.1.363, 1.1.1.49). Catalysed by glucose-6-phosphate 1-dehydrogenase: EGR_04173.
* Putrescine => Spermidine. S-Adenosylmethioninamine + Putrescine <=> 5'-Methylthioadenosine + Spermidine (R01920, EC 2.5.1.16). Catalysed by spermidine synthase: EGR_01158.
* Cadaverine => Aminopropylcadaverine. S-Adenosylmethioninamine + Cadaverine <=> 5'-Methylthioadenosine + Aminopropylcadaverine (R08359, EC 2.5.1.16). Catalysed by spermidine synthase: EGR_01158.
